Phytohormone action > ethylene > biosynthesis > regulatory substrate adaptor of CUL3-BTB E3 ubiquitin ligase (ETO)
Amborella trichopoda, MapMan bin assignment (PLAZA 5.0)

Identifier: 11.5.1.3
Parent bin: Phytohormone action > ethylene > biosynthesis

Genes assigned to this bin (2):
- ATR0565G002
- ATR0665G379
